Cell wall organisation > cutin and suberin > biosynthesis regulation
Acer truncatum, MapMan bin assignment (PLAZA 5.0)

Identifier: 21.9.3
Parent bin: Cell wall organisation > cutin and suberin
Child terms with annotated genes: Cell wall organisation > cutin and suberin > biosynthesis regulation > transcription factor (SHN) (5); Cell wall organisation > cutin and suberin > biosynthesis regulation > regulatory protein (CFL) (2)

Cell wall organisation > cutin and suberin > biosynthesis regulation > transcription factor (SHN) (5):
- Atru.chr7.2419
- Atru.chr2.2326
- Atru.chr7.1146
- Atru.chr2.2281
- Atru.chr1.2994

Cell wall organisation > cutin and suberin > biosynthesis regulation > regulatory protein (CFL) (2):
Atru.chr11.2403 Atru.chr1.737
